# Vitamin B6 metabolism - Vulcanisaeta souniana
KEGG pathway vso00750
Organism: Vulcanisaeta souniana (Prokaryotes > Archaea > Thermoproteota > Vulcanisaeta)
Projected from a reference pathway through KEGG orthologs, so not all of it need apply to this organism.
Only part of this genome's gene assignments is listed here.
Class: Metabolism > Metabolism of cofactors and vitamins

## Reactions
* D-Ribose 5-phosphate + D-Glyceraldehyde 3-phosphate + L-Glutamine => Pyridoxal phosphate. D-Ribose 5-phosphate + D-Glyceraldehyde 3-phosphate + L-Glutamine <=> Pyridoxal phosphate + L-Glutamate + 3 H2O + Orthophosphate (R10089, EC 4.3.3.6). Catalysed by pyridoxal 5'-phosphate synthase pdxS subunit: Vsou_14370; pyridoxal 5'-phosphate synthase pdxT subunit: Vsou_14380.
* O-Phospho-4-hydroxy-L-threonine => 4-Hydroxy-L-threonine. O-Phospho-4-hydroxy-L-threonine + H2O <=> 4-Hydroxy-L-threonine + Orthophosphate (R05086, EC 4.2.3.1). Catalysed by threonine synthase: Vsou_14420, Vsou_19730.

## Modules complete in this genome
* Pyridoxal phosphate biosynthesis, R5P + glyceraldehyde-3P + glutamine => pyridoxal-P (M00916)
